One subsystem of EMBL GEMs Truepera radiovictrix DSM 17093, a genome-scale metabolic model of Truepera radiovictrix DSM 17093: 12 reactions and 13 genes.
The model file names no subsystems; reactions are grouped by the subsystem or pathway that their identifiers have in BiGG, VMH, KEGG or MetaCyc, so a group may be only a fragment of its pathway.

- L-Aspartate + ATP ⇌ 4-Phospho-L-aspartate + ADP in the cytosol. Aspartate kinase (EC 2.7.2.4), encoded by WP_013177477.1 or WP_013179019.1.
- L-Aspartate 4-semialdehyde + NADP+ + Phosphate ⇌ 4-Phospho-L-aspartate + H+ + NADPH in the cytosol. Aspartate-semialdehyde dehydrogenase (EC 1.2.1.11), encoded by WP_013176809.1.
- L-Allo-threonine + NADP+ ⇌ L-2-Amino-3-oxobutanoate + H+ + NADPH in the cytosol. L-allo-threonine dehydrogenase (EC 1.1.1.381), no gene assigned.
- L-Homoserine + NADP+ ⇌ L-Aspartate 4-semialdehyde + H+ + NADPH in the cytosol. Homoserine dehydrogenase (NADPH) (EC 1.1.1.3), encoded by WP_013179019.1.
- L-Aspartate 4-semialdehyde + Pyruvate → 2,3-Dihydrodipicolinate + H+ + 2 H2O in the cytosol. Dihydrodipicolinate synthase, encoded by WP_013178374.1 or WP_041947114.1.
- ATP + L-Homoserine → ADP + H+ + O-Phospho-L-homoserine in the cytosol. Homoserine kinase (EC 2.7.1.39), encoded by WP_041948017.1.
- H2O + O-Phospho-L-homoserine → Phosphate + L-Threonine in the cytosol. Threonine synthase (EC 4.2.3.1), encoded by WP_013179018.1.
- H2O + N-Succinyl-LL-2,6-diaminoheptanedioate → LL-2,6-Diaminoheptanedioate + Succinate in the cytosol. Succinyl-diaminopimelate desuccinylase (EC 3.5.1.18), encoded by WP_013177896.1 or WP_013178871.1 or WP_013179052.1.
- LL-2,6-Diaminoheptanedioate ⇌ Meso-2,6-Diaminoheptanedioate in the cytosol. Diaminopimelate epimerase (EC 5.1.1.7), no gene assigned.
- Meso-2,6-Diaminoheptanedioate + H+ → CO2 + L-Lysine in the cytosol. Diaminopimelate decarboxylase (EC 4.1.1.20), encoded by WP_013176656.1.
- 2-Oxoglutarate + N-Succinyl-LL-2,6-diaminoheptanedioate ⇌ L-Glutamate + N-Succinyl-2-L-amino-6-oxoheptanedioate in the cytosol. Succinyldiaminopimelate transaminase (EC 2.6.1.17), encoded by WP_013178686.1 or WP_013179034.1.
- H2O + Succinyl-CoA + 2,3,4,5-Tetrahydrodipicolinate → CoA + N-Succinyl-2-L-amino-6-oxoheptanedioate in the cytosol. Tetrahydrodipicolinate succinylase (EC 2.3.1.117), no gene assigned.

Subsystem: Threonine and Lysine Metabolism